Valine, leucine and isoleucine degradation - Campylobacter hominis
KEGG pathway cha00280
Organism: Campylobacter hominis (Prokaryotes > Bacteria > Campylobacterota > Campylobacter)
Genes are placed on KEGG's reference pathway by orthology. The organism may not use every step.
Class: Metabolism > Amino acid metabolism

Reactions:
L-Leucine <=> 4-Methyl-2-oxopentanoate. L-Leucine + 2-Oxoglutarate <=> 4-Methyl-2-oxopentanoate + L-Glutamate (R01090, EC 2.6.1.42). Catalysed by branched-chain amino acid aminotransferase: ilvE (CHAB381_1449).
(S)-Methylmalonate semialdehyde => Methylmalonate. (S)-Methylmalonate semialdehyde + NAD+ + H2O <=> Methylmalonate + NADH + H+ (R03869, EC 1.2.1.3). Catalysed by aldehyde dehydrogenase (NAD+): CHAB381_1759.
L-Valine <=> 3-Methyl-2-oxobutanoic acid. L-Valine + 2-Oxoglutarate <=> 3-Methyl-2-oxobutanoic acid + L-Glutamate (R01214, EC 2.6.1.42). Catalysed by branched-chain amino acid aminotransferase: ilvE.
L-Isoleucine <=> (S)-3-Methyl-2-oxopentanoic acid. L-Isoleucine + 2-Oxoglutarate <=> (S)-3-Methyl-2-oxopentanoic acid + L-Glutamate (R02199, EC 2.6.1.42). Catalysed by branched-chain amino acid aminotransferase: ilvE.
